# One carbon pool by folate - Sturnus vulgaris (common starling)
KEGG pathway svg00670
Organism: Sturnus vulgaris (common starling) (Eukaryotes > Animals > Birds > Passeriformes)
The steps and any description are KEGG's general ones. This genome's genes are matched to them by orthology.
Class: Metabolism > Metabolism of cofactors and vitamins

## C1-unit interconversion, eukaryotes (module M00141, complete in this genome)
1) Tetrahydrofolate <=> 5,10-Methylenetetrahydrofolate. 5,10-Methylenetetrahydrofolate + Glycine + H2O <=> Tetrahydrofolate + L-Serine (R00945, EC 2.1.2.1). Catalysed by glycine hydroxymethyltransferase: SHMT1 (106850140), SHMT2 (106863178).
2) 5,10-Methylenetetrahydrofolate <=> 5,10-Methenyltetrahydrofolate. 5,10-Methylenetetrahydrofolate + NADP+ <=> 5,10-Methenyltetrahydrofolate + NADPH (R01220, EC 1.5.1.5). Catalysed by methylenetetrahydrofolate dehydrogenase (NADP+) / methenyltetrahydrofolate cyclohydrolase / formyltetrahydrofolate synthetase: MTHFD1 (106850203). Alternatively: 5,10-Methylenetetrahydrofolate + NAD+ <=> 5,10-Methenyltetrahydrofolate + NADH (R01218, EC 1.5.1.15). Catalysed by methylenetetrahydrofolate dehydrogenase(NAD+) / 5,10-methenyltetrahydrofolate cyclohydrolase: MTHFD2L (106858290), MTHFD2 (106862868).
3) 5,10-Methenyltetrahydrofolate <=> 10-Formyltetrahydrofolate. 5,10-Methenyltetrahydrofolate + H2O <=> 10-Formyltetrahydrofolate + H+ (R01655, EC 3.5.4.9). Catalysed by methylenetetrahydrofolate dehydrogenase (NADP+) / methenyltetrahydrofolate cyclohydrolase / formyltetrahydrofolate synthetase: MTHFD1; methylenetetrahydrofolate dehydrogenase(NAD+) / 5,10-methenyltetrahydrofolate cyclohydrolase: MTHFD2L, MTHFD2.
4) 10-Formyltetrahydrofolate <=> Tetrahydrofolate. Tetrahydrofolate + Formate + ATP <=> ADP + Orthophosphate + 10-Formyltetrahydrofolate (R00943, EC 6.3.4.3). Catalysed by methylenetetrahydrofolate dehydrogenase (NADP+) / methenyltetrahydrofolate cyclohydrolase / formyltetrahydrofolate synthetase: MTHFD1; monofunctional C1-tetrahydrofolate synthase, mitochondrial: MTHFD1L (106851872).

## Methionine degradation (module M00035, complete in this genome)
1) L-Methionine => S-Adenosyl-L-methionine. Orthophosphate + Diphosphate + S-Adenosyl-L-methionine <=> ATP + L-Methionine + H2O (R00177, EC 2.5.1.6). Catalysed by S-adenosylmethionine synthetase: MAT2B (106853873), MAT1A (106854213), MAT2A (106862405).
2) S-Adenosyl-L-methionine => S-Adenosyl-L-homocysteine. S-Adenosyl-L-methionine + DNA cytosine <=> S-Adenosyl-L-homocysteine + 5-Methylcytosine in DNA (R04858, EC 2.1.1.37). Catalysed by DNA (cytosine-5)-methyltransferase 3: DNMT3A (106860406).
3) S-Adenosyl-L-homocysteine => L-Homocysteine. S-Adenosyl-L-homocysteine + H2O <=> Adenosine + L-Homocysteine (R00192, EC 3.13.2.1). Catalysed by adenosylhomocysteinase: AHCYL1 (106851090), AHCY (106853068), AHCYL2 (106862022).
4) L-Serine + L-Homocysteine => L-Cystathionine. L-Serine + L-Homocysteine <=> L-Cystathionine + H2O (R01290, EC 4.2.1.22). Catalysed by cystathionine beta-synthase: 106853515, 106853516.

## Betaine biosynthesis, choline => betaine (module M00555, complete in this genome)
1) Choline => Betaine aldehyde. Choline + Acceptor <=> Betaine aldehyde + Reduced acceptor (R01025, EC 1.1.99.1). Catalysed by choline dehydrogenase: CHDH (106849164).
2) Betaine aldehyde => Betaine. Betaine aldehyde + NAD+ + H2O <=> Betaine + NADH + 2 H+ (R02565, EC 1.2.1.8). Catalysed by aldehyde dehydrogenase family 7 member A1: ALDH7A1 (106852000). Alternatively: Betaine aldehyde + NADP+ + H2O <=> Betaine + NADPH + 2 H+ (R02566, EC 1.2.1.8). Catalysed by aldehyde dehydrogenase family 7 member A1: ALDH7A1.

## Betaine metabolism, animals, betaine => glycine (module M00974, complete in this genome)
1) Betaine => N,N-Dimethylglycine. Betaine + L-Homocysteine <=> N,N-Dimethylglycine + L-Methionine (R02821, EC 2.1.1.5). Catalysed by betaine-homocysteine S-methyltransferase: 106856212.
2) N,N-Dimethylglycine => Sarcosine. N,N-Dimethylglycine + Tetrahydrofolate + Electron-transferring flavoprotein <=> Sarcosine + 5,10-Methylenetetrahydrofolate + Reduced electron-transferring flavoprotein (R01565, EC 1.5.8.4). Catalysed by dimethylglycine dehydrogenase: DMGDH (106856207).
3) Sarcosine => Glycine. Sarcosine + Tetrahydrofolate + Electron-transferring flavoprotein <=> Glycine + 5,10-Methylenetetrahydrofolate + Reduced electron-transferring flavoprotein (R00611, EC 1.5.8.3). Catalysed by sarcosine dehydrogenase: SARDH (106851371).

## Further reactions
- L-Cystathionine => L-Cysteine. L-Cystathionine + H2O <=> L-Cysteine + Ammonia + 2-Oxobutanoate (R01001, EC 4.4.1.1). Catalysed by cystathionine gamma-lyase: 106862558.
- 5-Methyltetrahydrofolate <=> Tetrahydrofolate. 5-Methyltetrahydrofolate + L-Homocysteine <=> Tetrahydrofolate + L-Methionine (R00946, EC 2.1.1.13). Catalysed by 5-methyltetrahydrofolate--homocysteine methyltransferase: MTR (106852150).
- Tetrahydrofolate <=> 5,10-Methylenetetrahydrofolate. [Protein]-S8-aminomethyldihydrolipoyllysine + Tetrahydrofolate <=> Dihydrolipoylprotein + 5,10-Methylenetetrahydrofolate + Ammonia (R04125, EC 2.1.2.10). Catalysed by glycine cleavage system T protein (aminomethyltransferase): AMT (106849248).
- 5,10-Methylenetetrahydrofolate => 5-Methyltetrahydrofolate. 5-Methyltetrahydrofolate + NADP+ <=> 5,10-Methylenetetrahydrofolate + NADPH + H+ (R01224, EC 1.5.1.53). Catalysed by methylenetetrahydrofolate reductase (NADPH): MTHFR (106856415).
- 5,10-Methylenetetrahydrofolate <=> Dihydrofolate. dUMP + 5,10-Methylenetetrahydrofolate <=> Dihydrofolate + dTMP (R02101, EC 2.1.1.45). Catalysed by thymidylate synthase: TYMS (106850189).
- Dihydrofolate <=> Tetrahydrofolate. Tetrahydrofolate + NAD+ <=> Dihydrofolate + NADH + H+ (R00936, EC 1.5.1.3). Catalysed by dihydrofolate reductase: DHFR (106861535).
- Dihydrofolate <=> Tetrahydrofolate. Tetrahydrofolate + NADP+ <=> Dihydrofolate + NADPH + H+ (R00939, EC 1.5.1.3). Catalysed by dihydrofolate reductase: DHFR.
- 5,10-Methenyltetrahydrofolate => Folinic acid. Folinic acid <=> 5,10-Methenyltetrahydrofolate + H2O (R02300, EC 2.1.2.10). Catalysed by glycine cleavage system T protein (aminomethyltransferase): AMT.
- Folinic acid => 5,10-Methenyltetrahydrofolate. ATP + Folinic acid + H+ <=> ADP + Orthophosphate + 5,10-Methenyltetrahydrofolate (R02301, EC 6.3.3.2). Catalysed by 5-formyltetrahydrofolate cyclo-ligase: MTHFS (106859228).
- 5,10-Methenyltetrahydrofolate <=> 5-Formiminotetrahydrofolate. 5-Formiminotetrahydrofolate + H+ <=> 5,10-Methenyltetrahydrofolate + Ammonia (R02302, EC 4.3.1.4). Catalysed by glutamate formiminotransferase / formiminotetrahydrofolate cyclodeaminase: FTCD (106861495).
- 5-Formiminotetrahydrofolate <=> Tetrahydrofolate. 5-Formiminotetrahydrofolate + L-Glutamate <=> Tetrahydrofolate + N-Formimino-L-glutamate (R02287, EC 2.1.2.5). Catalysed by glutamate formiminotransferase / formiminotetrahydrofolate cyclodeaminase: FTCD.
- 5,10-Methenyltetrahydrofolate => Tetrahydrofolate. 5'-Phosphoribosylglycinamide + 5,10-Methenyltetrahydrofolate + H2O <=> 5'-Phosphoribosyl-N-formylglycinamide + Tetrahydrofolate (R04326, EC 2.1.2.2). Catalysed by phosphoribosylamine--glycine ligase / phosphoribosylglycinamide formyltransferase / phosphoribosylformylglycinamidine cyclo-ligase: 106864103, GART (106864106).
- Folinic acid => Tetrahydrofolate. Folinic acid + L-Glutamate <=> Tetrahydrofolate + N-Formyl-L-glutamate (R03189, EC 2.1.2.5). Catalysed by glutamate formiminotransferase / formiminotetrahydrofolate cyclodeaminase: FTCD.
- 10-Formyltetrahydrofolate => Tetrahydrofolate. 10-Formyltetrahydrofolate + NADP+ + H2O <=> Tetrahydrofolate + CO2 + NADPH + H+ (R00941, EC 1.5.1.6). Catalysed by formyltetrahydrofolate dehydrogenase: ALDH1L2 (106853654).
- 10-Formyltetrahydrofolate <=> Tetrahydrofolate. 10-Formyltetrahydrofolate + 5'-Phosphoribosylglycinamide <=> Tetrahydrofolate + 5'-Phosphoribosyl-N-formylglycinamide (R04325, EC 2.1.2.2). Catalysed by phosphoribosylamine--glycine ligase / phosphoribosylglycinamide formyltransferase / phosphoribosylformylglycinamidine cyclo-ligase: 106864103, GART.
- 10-Formyltetrahydrofolate <=> Tetrahydrofolate. 10-Formyltetrahydrofolate + 1-(5'-Phosphoribosyl)-5-amino-4-imidazolecarboxamide <=> Tetrahydrofolate + 1-(5'-Phosphoribosyl)-5-formamido-4-imidazolecarboxamide (R04560, EC 2.1.2.3). Catalysed by phosphoribosylaminoimidazolecarboxamide formyltransferase / IMP cyclohydrolase: ATIC (106856560).
- Glycine + S-Adenosyl-L-methionine => Sarcosine + S-Adenosyl-L-homocysteine. S-Adenosyl-L-methionine + Glycine <=> S-Adenosyl-L-homocysteine + Sarcosine (R00367, EC 2.1.1.20). Catalysed by glycine N-methyltransferase: GNMT (106862738).
- Folate => Tetrahydrofolate. Tetrahydrofolate + 2 NAD+ <=> Folate + 2 NADH + 2 H+ (R00937, EC 1.5.1.3). Catalysed by dihydrofolate reductase: DHFR.
- Folate => Tetrahydrofolate. Tetrahydrofolate + 2 NADP+ <=> Folate + 2 NADPH + 2 H+ (R00940, EC 1.5.1.3). Catalysed by dihydrofolate reductase: DHFR.
- Folate <=> Dihydrofolate. Dihydrofolate + NAD+ <=> Folate + NADH + H+ (R02235, EC 1.5.1.3). Catalysed by dihydrofolate reductase: DHFR.
- Folate <=> Dihydrofolate. Dihydrofolate + NADP+ <=> Folate + NADPH + H+ (R02236, EC 1.5.1.3). Catalysed by dihydrofolate reductase: DHFR.

## Other genes on the map
- GLDC (106852937): glycine dehydrogenase (decarboxylating), mitochondrial [K00281; EC 1.4.4.2]
- DLD (106848822): dihydrolipoyl dehydrogenase, mitochondrial [K00382; EC 1.8.1.4]
- GCSH (106852058): glycine cleavage system H protein, mitochondrial [K02437]

## Modules complete in this genome
- Methionine degradation (M00035)
- C1-unit interconversion, eukaryotes (M00141)
- Cysteine biosynthesis, homocysteine + serine => cysteine (M00338)
- Betaine biosynthesis, choline => betaine (M00555)
- Glycine cleavage system (M00621)
- Betaine metabolism, animals, betaine => glycine (M00974)
